L-arginine biosynthesis in Adhaeribacter swui

Class: Amino-acid biosynthesis. Proteins placed by automatic annotation (unreviewed entries).

Sub-pathway: N(2)-acetyl-L-ornithine from L-glutamate
Step 2 of 4: acetylglutamate kinase (EC 2.7.2.8). Genes: argB (HUW51_20350, A0A7G7GCS2)
  N-acetyl-L-glutamate + ATP = N-acetyl-L-glutamyl 5-phosphate + ADP [RHEA:14629]
Step 3 of 4: N-acetyl-gamma-glutamyl-phosphate reductase (EC 1.2.1.38). Genes: argC (HUW51_20365, A0A7G7GCS5)
  N-acetyl-L-glutamate 5-semialdehyde + phosphate + NADP(+) = N-acetyl-L-glutamyl 5-phosphate + NADPH + H(+) [RHEA:21588]

Sub-pathway: carbamoyl phosphate from bicarbonate
Step 1 of 1: carbamoyl-phosphate synthase (glutamine-hydrolyzing) (EC 6.3.5.5). Genes: carA (HUW51_03185, A0A7G7G3N9)
  hydrogencarbonate + L-glutamine + 2 ATP + H2O = carbamoyl phosphate + L-glutamate + 2 ADP + phosphate + 2 H(+) [RHEA:18633]
  L-glutamine + H2O = L-glutamate + NH4(+) [RHEA:15889]

Sub-pathway: L-arginine from L-ornithine and carbamoyl phosphate
Step 3 of 3: argininosuccinate lyase (EC 4.3.2.1). Genes: argH (HUW51_20335, A0A7G7GFG9)
  2-(N(omega)-L-arginino)succinate = fumarate + L-arginine [RHEA:24020]

Not placed at a step:
Member: N-succinylornithine carbamoyltransferase (EC 2.1.3.11). Genes: argF' (HUW51_20355, A0A7G7GCS3)
  N(2)-succinyl-L-ornithine + carbamoyl phosphate = N(2)-succinyl-L-citrulline + phosphate + H(+) [RHEA:25884]
Other members. Genes: HUW51_20370 (A0A7G7GCS6)
